# Monobactam biosynthesis - Janibacter cremeus
KEGG pathway jcr00261
Organism: Janibacter cremeus (Prokaryotes > Bacteria > Actinomycetota > Janibacter)
Genes are placed on KEGG's reference pathway by orthology. The organism may not use every step.
Only part of this genome's gene assignments is listed here.
Class: Metabolism > Biosynthesis of other secondary metabolites

Reactions:
* L-Aspartate => 4-Phospho-L-aspartate. ATP + L-Aspartate <=> ADP + 4-Phospho-L-aspartate (R00480, EC 2.7.2.4). Catalysed by aspartate kinase: O9K63_09515.
* Sulfate => Adenylyl sulfate. ATP + Sulfate <=> Diphosphate + Adenylyl sulfate (R00529, EC 2.7.7.4). Catalysed by sulfate adenylyltransferase subunit 1: O9K63_00415, O9K63_16755; sulfate adenylyltransferase subunit 2: cysD (O9K63_00410), cysD (O9K63_16750).
* Pyruvate + L-Aspartate 4-semialdehyde => (2S,4S)-4-Hydroxy-2,3,4,5-tetrahydrodipicolinate. L-Aspartate 4-semialdehyde + Pyruvate <=> (2S,4S)-4-Hydroxy-2,3,4,5-tetrahydrodipicolinate + H2O (R10147, EC 4.3.3.7). Catalysed by 4-hydroxy-tetrahydrodipicolinate synthase: O9K63_03385, dapA (O9K63_06625), O9K63_11595.
* (2S,4S)-4-Hydroxy-2,3,4,5-tetrahydrodipicolinate => 2,3,4,5-Tetrahydrodipicolinate. 2,3,4,5-Tetrahydrodipicolinate + NAD+ + H2O <=> (2S,4S)-4-Hydroxy-2,3,4,5-tetrahydrodipicolinate + NADH + H+ (R04198, EC 1.17.1.8). Catalysed by 4-hydroxy-tetrahydrodipicolinate reductase: dapB (O9K63_06680).
* (2S,4S)-4-Hydroxy-2,3,4,5-tetrahydrodipicolinate => 2,3,4,5-Tetrahydrodipicolinate. 2,3,4,5-Tetrahydrodipicolinate + NADP+ + H2O <=> (2S,4S)-4-Hydroxy-2,3,4,5-tetrahydrodipicolinate + NADPH + H+ (R04199, EC 1.17.1.8). Catalysed by 4-hydroxy-tetrahydrodipicolinate reductase: dapB.

Other genes on the map:
* O9K63_06195: aspartate-semialdehyde dehydrogenase [K00133; EC 1.2.1.11]
* O9K63_09510: aspartate-semialdehyde dehydrogenase [K00133; EC 1.2.1.11]
